Organism: Balaenoptera musculus. Proteins placed by automatic annotation (unreviewed entries).

Sub-pathway: L-citrulline from L-ornithine and carbamoyl phosphate
Step 1 of 1: ornithine carbamoyltransferase (EC 2.1.3.3). Genes: OTC (A0A8B8WE62)
  carbamoyl phosphate + L-ornithine = L-citrulline + phosphate + H(+) [RHEA:19513]

Sub-pathway: (N(omega)-L-arginino)succinate from L-aspartate and L-citrulline
Step 1 of 1: argininosuccinate synthase (EC 6.3.4.5). Genes: ASS1 (A0A8C0I617)
  L-citrulline + L-aspartate + ATP = 2-(N(omega)-L-arginino)succinate + AMP + diphosphate + H(+) [RHEA:10932]

Sub-pathway: L-arginine and fumarate from (N(omega)-L-arginino)succinate
Step 1 of 1: argininosuccinate lyase (EC 4.3.2.1). Genes: ASL (A0A8B8VD02)
  2-(N(omega)-L-arginino)succinate = fumarate + L-arginine [RHEA:24020]

Sub-pathway: L-ornithine and urea from L-arginine
Step 1 of 1: arginase (EC 3.5.3.1). Genes: ARG1 (A0A8B8YYW1), ARG2 (A0A8C0HTC8)
  L-arginine + H2O = urea + L-ornithine [RHEA:20569]

Pathway: urea cycle (nitrogen metabolism) in Balaenoptera musculus.
